Phenylacetate degradation in Streptomyces aquilus

Class: Aromatic compound metabolism. Proteins placed by automatic annotation (unreviewed entries).

Member: phenylacetate--CoA ligase (EC 6.2.1.30). Genes: paaF (EJC51_06330, A0A3Q9BW23)
  2-phenylacetate + ATP + CoA = phenylacetyl-CoA + AMP + diphosphate [RHEA:20956]
